Pathway: Propanoate metabolism - Candidatus Endomicrobiellum trichonymphae Rs-D17 genomovar Ri2008
KEGG pathway rsd00640
Organism: Candidatus Endomicrobiellum trichonymphae Rs-D17 genomovar Ri2008 (Prokaryotes > Bacteria > Elusimicrobiota > Endomicrobiellum)
The steps and any description are KEGG's general ones. This genome's genes are matched to them by orthology.
Only part of this genome's gene assignments is listed here.
Class: Metabolism > Carbohydrate metabolism

Reactions
  Propanoyl-CoA => 2-Oxobutanoate. 2 Oxidized ferredoxin + 2-Oxobutanoate + CoA <=> 2 Reduced ferredoxin + Propanoyl-CoA + CO2 + 2 H+ (R01199, EC 1.2.7.1). Catalysed by pyruvate ferredoxin oxidoreductase alpha subunit: TGRD_278, TGRD_280; pyruvate ferredoxin oxidoreductase beta subunit: TGRD_279, TGRD_281; pyruvate ferredoxin oxidoreductase delta subunit: TGRD_279, TGRD_277; pyruvate ferredoxin oxidoreductase gamma subunit: TGRD_278, TGRD_276.
  Propanoyl phosphate <=> Propanoyl-CoA. Propanoyl-CoA + Orthophosphate <=> Propanoyl phosphate + CoA (R00921, EC 2.3.1.8). Catalysed by phosphate acetyltransferase: TGRD_339, TGRD_343.
  Enzyme N6-(dihydrolipoyl)lysine => Enzyme N6-(lipoyl)lysine. Enzyme N6-(dihydrolipoyl)lysine + NAD+ <=> Enzyme N6-(lipoyl)lysine + NADH + H+ (R07618, EC 1.8.1.4). Catalysed by dihydrolipoyl dehydrogenase: TGRD_413.
  Propanoate <=> Propanoyl phosphate. ATP + Propanoate <=> ADP + Propanoyl phosphate (R01353, EC 2.7.2.1). Catalysed by acetate kinase: TGRD_314, TGRD_319.
  Acetyl-CoA => Malonyl-CoA. ATP + Acetyl-CoA + HCO3- <=> ADP + Orthophosphate + Malonyl-CoA (R00742, EC 6.4.1.2). Catalysed by acetyl-CoA carboxylase, biotin carboxylase subunit: TGRD_186, TGRD_187; acetyl-CoA carboxylase carboxyl transferase subunit alpha: TGRD_282, TGRD_285; acetyl-CoA carboxylase carboxyl transferase subunit beta: TGRD_486, TGRD_492; acetyl-CoA carboxylase biotin carboxyl carrier protein: TGRD_168.
